Alanine and Aspartate Metabolism in Paenibacillus herberti R33
Subsystem of EMBL GEMs Paenibacillus herberti R33, a genome-scale metabolic model of Paenibacillus herberti R33. It holds 6 reactions and 10 genes.
The model file names no subsystems; reactions are grouped by the subsystem or pathway that their identifiers have in BiGG, VMH, KEGG or MetaCyc, so a group may be only a fragment of its pathway.

1. Alanine racemase, EC 5.1.1.1
   L-Alanine ⇌ D-Alanine  (cytosol)
   Genes: WP_089526472.1

2. L-alanine transaminase, EC 2.6.1.2
   2-Oxoglutarate + L-Alanine ⇌ L-Glutamate + Pyruvate  (cytosol)
   Genes: WP_089524239.1 or WP_089524244.1

3. Aspartate transaminase, EC 2.6.1.1
   2-Oxoglutarate + L-Aspartate ⇌ L-Glutamate + Oxaloacetate  (cytosol)
   Genes: WP_089522801.1 or WP_089524225.1 or WP_089524239.1 or WP_089524612.1

4. Aspartate semialdehyde dehydrogenase  irreversible, EC 1.2.1.11
   4-Phospho-L-aspartate + H+ + Nicotinamide adenine dinucleotide phosphate - reduced → L-Aspartate 4-semialdehyde + Nicotinamide adenine dinucleotide phosphate + Phosphate  (cytosol)
   Genes: WP_089523633.1

5. Asparagine synthase (glutamine-hydrolysing), EC 6.3.5.4
   L-Aspartate + ATP + L-Glutamine + H2O → AMP + L-Asparagine + L-Glutamate + H+ + Diphosphate  (cytosol)
   Genes: WP_089522253.1 or WP_089523584.1

6. L-aspartase, EC 4.3.1.1
   L-Aspartate → Fumarate + Ammonium  (cytosol)
   Genes: WP_089526192.1